Organism: Zea mays CML322
Source: MaizeGDB_E2P2_CML322 E2P2 pathway table (computationally predicted pathway/genome database)

Steps:
1. ammonium + L-glutamate + ATP => H+ + L-glutamine + ADP + phosphate (EC 6.3.1.2)
   enzyme: glutamine synthetase, encoded by Zm00025ab009790, Zm00025ab048680, Zm00025ab056580, Zm00025ab197670, Zm00025ab264410, Zm00025ab415180, Zm00025ab450110
2. 2 ATP + L-glutamine + hydrogen carbonate + H2O => L-glutamate + carbamoyl phosphate + 2 ADP + phosphate + 2 H+ (EC 6.3.5.5)
   enzyme: carbamoyl-phosphate synthase (glutamine-hydrolyzing), encoded by Zm00025ab166020, Zm00025ab195870, Zm00025ab262720, Zm00025ab370630
3. L-ornithine + carbamoyl phosphate <=> H+ + L-citrulline + phosphate (EC 2.1.3.3)
   enzyme: ornithine carbamoyltransferase, encoded by Zm00025ab129760, Zm00025ab195470, Zm00025ab224900, Zm00025ab262490, Zm00025ab373780, Zm00025ab436040
   follows step 8
4. L-citrulline [in] => L-citrulline [out]
   no enzyme is linked to this step in the database
5. L-citrulline [in] => L-citrulline [out]
   no enzyme is linked to this step in the database
6. H+ + L-citrulline + phosphate => L-ornithine + carbamoyl phosphate (EC 2.1.3.3)
   no enzyme is linked to this step in the database
7. L-ornithine [in] => L-ornithine [out]
   no enzyme is linked to this step in the database
8. L-ornithine [in] => L-ornithine [out]
   no enzyme is linked to this step in the database
9. carbamoyl phosphate + ADP + H2O + H+ <=> ammonium + hydrogen carbonate + ATP (EC 2.7.2.2)
   no enzyme is linked to this step in the database
   follows step 6

Genes (17): Zm00025ab009790, Zm00025ab048680, Zm00025ab056580, Zm00025ab197670, Zm00025ab264410, Zm00025ab415180, Zm00025ab450110, Zm00025ab166020, Zm00025ab195870, Zm00025ab262720, Zm00025ab370630, Zm00025ab129760, Zm00025ab195470, Zm00025ab224900, Zm00025ab262490, Zm00025ab373780, Zm00025ab436040

This is the pathway ornithine-citrulline shuttle

Identifier: PWY-7060
Pathway class: Photosynthesis
Linked pathways: CO2 -> Calvin-Benson-Bassham cycle

Summary (from the reference record of this pathway):
In plants photorespiratory glycine oxidation in leaf mitochondria yields ammonia in large amounts. The excessive amount of cytotoxic ammonia inside mitochondria is refixed into glutamate in the chloroplasts [PMID 19555410] since the critical enzyme glutamate synthase (GOGAT) is exclusively located in the chloroplasts. However our knowledge about how ammonia is shuffled from mitochondria into chloroplasts is incomplete. The original thoughts are that ammonia itself is either actively or passively transported into chloroplasts and it is in the chloroplasts where ammonia is refixed. Two other proposals emerged since the discovery of a mitochondrial localized glutamine synthase which suggested that ammonia is refixed into glutamine within mitochondria [PMID 15273293] and transported, in the form of either glutamine [PMID 16143558] or citrulline [PMID 15273293, 8278506] into chloroplasts thereafter. In the form of citrulline, the ornithine-citrulline shuttle not only transfers ammonia from mitochondria to chloroplasts, it also simultaneously transfers one molecule of CO2 that is released from photorespiration back into chloroplasts for refixation. However, this proposed dual-functional shuttle comes with an energy cost. Comparing to the conventional proposal of direct ammonia transfer, it would consume two additional molecules of ATP. On the other hand, the glutamine-glutamate shuttle although only transfers ammonia would not cost any additional energy [PMID 16143558]. Up to date, there is not enough evidence to distinguish which one(s) of the three scenarios operate in vivo.
